MapMan bin: RNA processing > organelle machinery > plastidial mRNA stabilisation > ribonucleoprotein (CP33a)
Species: Glycine max
Database: MapMan bin assignment (PLAZA 5.0)
Identifier: 16.11.2.3
Parent bin: RNA processing > organelle machinery > plastidial mRNA stabilisation

Genes assigned to this bin (3):
- LOC100799014 (putative chloroplast RNA-binding protein 33)
- Glyma.10G082600
- LOC100814852 (33 kDa ribonucleoprotein, chloroplastic)
